A KEGG organism pathway
Organism: Mucilaginibacter jinjuensis (Prokaryotes > Bacteria > Bacteroidota > Mucilaginibacter)
Derived from the reference map by orthology, which does not show that the pathway is active here.

Genes
mutS (PQO05_12045): DNA mismatch repair protein MutS [K03555]
PQO05_15765: endonuclease MutS2 [K07456]
mutL (PQO05_24100): DNA mismatch repair endonuclease MutL [K03572]
PQO05_02220: ATP-dependent DNA helicase [K03657; EC 5.6.2.4]
PQO05_19360: exodeoxyribonuclease V subunit gamma [K03657; EC 5.6.2.4]
recJ (PQO05_23595): single-stranded-DNA-specific exonuclease RecJ [K07462; EC 3.1.-.-]
PQO05_01515: single-stranded DNA-binding protein [K03111]
ssb (PQO05_13160): single-stranded DNA-binding protein [K03111]
dnaE (PQO05_08070): DNA polymerase III subunit alpha [K02337; EC 2.7.7.7]
dnaN (PQO05_06530): DNA polymerase III subunit beta [K02338; EC 2.7.7.7]
PQO05_06325: DNA polymerase III subunit gamma/tau [K02343; EC 2.7.7.7]
holA (PQO05_08675): DNA polymerase III subunit delta [K02340; EC 2.7.7.7]
PQO05_00045: hypothetical protein [K02341; EC 2.7.7.7]
PQO05_09475: exonuclease domain-containing protein [K02342; EC 2.7.7.7]
PQO05_12070: exonuclease domain-containing protein [K02342; EC 2.7.7.7]
ligA (PQO05_21120): NAD-dependent DNA ligase LigA [K01972; EC 6.5.1.2]
PQO05_01470: DNA adenine methylase [K06223; EC 2.1.1.72]
PQO05_10805: Dam family site-specific DNA-(adenine-N6)-methyltransferase [K06223; EC 2.1.1.72]

The pathway described above: Mismatch repair - Mucilaginibacter jinjuensis
KEGG pathway mjj03430
Class: Genetic Information Processing > Replication and repair

DNA mismatch repair (MMR) is a highly conserved biological pathway that plays a key role in maintaining genomic stability. MMR corrects DNA mismatches generated during DNA replication, thereby preventing mutations from becoming permanent in dividing cells. MMR also suppresses homologous recombination and was recently shown to play a role in DNA damage signaling. Defects in MMR are associated with genome-wide instability, predisposition to certain types of cancer including HNPCC, resistance to certain chemotherapeutic agents, and abnormalities in meiosis and sterility in mammalian systems. The Escherichia coli MMR pathway has been extensively studied and is well characterized. In E. coli, the mismatch-activated MutS-MutL-ATP complex licenses MutH to incise the nearest unmethylated GATC sequence. UvrD and an exonuclease generate a gap. This gap is filled by pol III and DNA ligase. The GATC sites are then methylated by Dam. Several human MMR proteins have been identified based on their homology to E. coli MMR proteins. These include human homologs of MutS and MutL. Although E. coli MutS and MutL proteins are homodimers, human MutS and MutL homologs are heterodimers. The role of hemimethylated dGATC sites as a signal for strand discrimination is not conserved from E. coli to human. Human MMR is presumed to be nick-directed in vivo, and is thought to discriminate daughter and template strands using a strand-specific nick.
